Beta-ketoadipate pathway in Burkholderia diffusa

Class: Aromatic compound metabolism. Proteins placed by automatic annotation (unreviewed entries).

Sub-pathway: 5-oxo-4,5-dihydro-2-furylacetate from catechol
Step 1 of 3: catechol 1,2-dioxygenase (EC 1.13.11.1). Genes: BDI24065_01330 (A0A6P2IIY0), BDI24065_02839 (A0A6P2L2Q1)
  catechol + O2 = cis,cis-muconate + 2 H(+) [RHEA:23852]
Step 3 of 3: muconolactone Delta-isomerase (EC 5.3.3.4). Genes: BDI24065_01329 (A0A6P2IM95), BDI24065_02840 (A0A6P2KS51)
  (S)-muconolactone = (4,5-dihydro-5-oxofuran-2-yl)-acetate [RHEA:12348]
